Selenocysteinyl-tRNA(Sec) biosynthesis in Corynebacterium pelargi

Class: Aminoacyl-tRNA biosynthesis. Proteins placed by automatic annotation (unreviewed entries).

Sub-pathway: L-seryl-tRNA(Sec) from L-serine and tRNA(Sec)
Step 1 of 1: serine--tRNA ligase (EC 6.1.1.11). Genes: serS (CPELA_00865, A0A410W6G6)
  tRNA(Ser) + L-serine + ATP = L-seryl-tRNA(Ser) + AMP + diphosphate + H(+) [RHEA:12292]
  tRNA(Sec) + L-serine + ATP = L-seryl-tRNA(Sec) + AMP + diphosphate + H(+) [RHEA:42580]
